# Cysteine and methionine metabolism - Candidatus Accumulibacter cognatus
KEGG pathway acog00270
Organism: Candidatus Accumulibacter cognatus (Prokaryotes > Bacteria > Betaproteobacteria > Accumulibacter)
Derived from the reference map by orthology, which does not show that the pathway is active here.
Only part of this genome's gene assignments is listed here.
Class: Metabolism > Amino acid metabolism

[Cysteine biosynthesis, serine => cysteine (module M00021, complete in this genome)]
(1) L-Serine <=> O-Acetyl-L-serine. L-Serine + Acetyl-CoA <=> O-Acetyl-L-serine + CoA (R00586, EC 2.3.1.30). Catalysed by serine O-acetyltransferase: cysE (HWD57_01640).
(2) O-Acetyl-L-serine + Hydrogen sulfide => L-Cysteine. O-Acetyl-L-serine + Hydrogen sulfide <=> L-Cysteine + Acetate (R00897, EC 2.5.1.47). Catalysed by cysteine synthase: cysK (HWD57_06425).

[Further reactions]
  S-Adenosyl-L-methionine => S-Adenosylmethioninamine. S-Adenosyl-L-methionine + H+ <=> S-Adenosylmethioninamine + CO2 (R00178, EC 4.1.1.50). Catalysed by S-adenosylmethionine decarboxylase: speD (HWD57_04325).
  5'-Methylthioadenosine => S-Methyl-5-thio-D-ribose 1-phosphate. 5'-Methylthioadenosine + Orthophosphate <=> Adenine + S-Methyl-5-thio-D-ribose 1-phosphate (R01402, EC 2.4.2.28). Catalysed by purine-nucleoside/S-methyl-5'-thioadenosine phosphorylase / adenosine deaminase: pgeF (HWD57_20785).
  S-Methyl-5-thio-D-ribose 1-phosphate <=> S-Methyl-5-thio-D-ribulose 1-phosphate (R04420, EC 5.3.1.23). Catalysed by methylthioribose-1-phosphate isomerase: mtnA (HWD57_20245).
  4-Phospho-L-aspartate => L-Aspartate 4-semialdehyde. L-Aspartate 4-semialdehyde + Orthophosphate + NADP+ <=> 4-Phospho-L-aspartate + NADPH + H+ (R02291, EC 1.2.1.11). Catalysed by aspartate-semialdehyde dehydrogenase: asd (HWD57_01155).
  L-Homocysteine => L-Methionine. 5-Methyltetrahydrofolate + L-Homocysteine <=> Tetrahydrofolate + L-Methionine (R00946, EC 2.1.1.13). Catalysed by 5-methyltetrahydrofolate--homocysteine methyltransferase: metH (HWD57_00490).
  5'-S-Methyl-5'-thioinosine => S-Methyl-5-thio-D-ribose 1-phosphate. 5'-S-Methyl-5'-thioinosine + Orthophosphate <=> Hypoxanthine + S-Methyl-5-thio-D-ribose 1-phosphate (R09668, EC 2.4.2.44). Catalysed by 5'-methylthioinosine phosphorylase: HWD57_11155.
  2-Oxobutanoate <=> (S)-2-Aminobutanoate. (S)-2-Aminobutanoate + 2-Oxoglutarate <=> 2-Oxobutanoate + L-Glutamate (R10991, EC 2.6.1.42). Catalysed by branched-chain amino acid aminotransferase: HWD57_00860.
  (S)-2-Aminobutanoate => gamma-L-Glutamyl-L-2-aminobutyrate. ATP + L-Glutamate + (S)-2-Aminobutanoate <=> ADP + Orthophosphate + gamma-L-Glutamyl-L-2-aminobutyrate (R10993, EC 6.3.2.2). Catalysed by glutamate---cysteine ligase: gshA (HWD57_15480).
  O-Succinyl-L-homoserine => L-Homocysteine. O-Succinyl-L-homoserine + Hydrogen sulfide <=> L-Homocysteine + Succinate (R01288, EC 2.5.1.-). Catalysed by O-succinylhomoserine sulfhydrylase: HWD57_01070.
  O-Phospho-L-serine => L-Cysteine. O-Phospho-L-serine + Hydrogen sulfide <=> L-Cysteine + Orthophosphate (R07274, EC 2.5.1.47). Catalysed by cysteine synthase: cysK.
  O-Acetyl-L-serine => S-Sulfo-L-cysteine. O-Acetyl-L-serine + Thiosulfate <=> S-Sulfo-L-cysteine + Acetate (R03132, EC 2.5.1.144). Catalysed by S-sulfo-L-cysteine synthase (O-acetyl-L-serine-dependent): cysM (HWD57_01760).

[Modules complete in this genome]
  Cysteine biosynthesis, serine => cysteine (M00021)
